Organism: Haemonchus placei. Proteins placed by automatic annotation (unreviewed entries).

Member: carnitine O-palmitoyltransferase (EC 2.3.1.21). Genes: HPLM_LOCUS11329 (A0A0N4WJW8)
  (R)-carnitine + hexadecanoyl-CoA = O-hexadecanoyl-(R)-carnitine + CoA [RHEA:12661]
Member: enoyl-CoA hydratase (EC 4.2.1.17); 3-hydroxyacyl-CoA dehydrogenase (EC 1.1.1.35); long-chain-3-hydroxyacyl-CoA dehydrogenase (EC 1.1.1.211). Genes: HPLM_LOCUS15195 (A0A0N4WU90)
  a (3S)-3-hydroxyacyl-CoA = a (2E)-enoyl-CoA + H2O [RHEA:16105]
  a (3S)-3-hydroxyacyl-CoA + NAD(+) = a 3-oxoacyl-CoA + NADH + H(+) [RHEA:22432]
  a 4-saturated-(3S)-3-hydroxyacyl-CoA = a (3E)-enoyl-CoA + H2O [RHEA:20724]
  (3S)-hydroxyhexadecanoyl-CoA + NAD(+) = 3-oxohexadecanoyl-CoA + NADH + H(+) [RHEA:31159]
  (3S)-hydroxydecanoyl-CoA + NAD(+) = 3-oxodecanoyl-CoA + NADH + H(+) [RHEA:31187]
  (3S)-hydroxyhexadecanoyl-CoA = (2E)-hexadecenoyl-CoA + H2O [RHEA:31163]
  (3S)-hydroxyoctanoyl-CoA + NAD(+) = 3-oxooctanoyl-CoA + NADH + H(+) [RHEA:31195]
  (3S)-hydroxytetradecanoyl-CoA + NAD(+) = 3-oxotetradecanoyl-CoA + NADH + H(+) [RHEA:31167]
  (3S)-3-hydroxydodecanoyl-CoA + NAD(+) = 3-oxododecanoyl-CoA + NADH + H(+) [RHEA:31179]
  (3S)-hydroxyoctanoyl-CoA = (2E)-octenoyl-CoA + H2O [RHEA:31199]
  (3S)-3-hydroxydodecanoyl-CoA = (2E)-dodecenoyl-CoA + H2O [RHEA:31075]
  a long-chain (3S)-3-hydroxy fatty acyl-CoA + NAD(+) = a long-chain 3-oxo-fatty acyl-CoA + NADH + H(+) [RHEA:52656]
  1'-[1,2-di-(9Z,12Z-octadecadienoyl)-sn-glycero-3-phospho]-3'-[1-(9Z,12Z-octadecadienoyl)-sn-glycero-3-phospho]-glycerol + (9Z)-octadecenoyl-CoA = 1'-[1,2-di-(9Z,12Z-octadecadienoyl)-sn-glycero-3-phospho]-3'-[1-(9Z,12Z-octadecadienoyl)-2-(9Z-octadecenoyl)-sn-glycero-3-phospho]-glycerol + CoA [RHEA:43676]
  1'-[1,2-di-(9Z,12Z-octadecadienoyl)-sn-glycero-3-phospho]-3'-[1-(9Z,12Z-octadecadienoyl)-sn-glycero-3-phospho]-glycerol + (9Z,12Z)-octadecadienoyl-CoA = 1',3'-bis-[1,2-di-(9Z,12Z-octadecadienoyl)-sn-glycero-3-phospho]-glycerol + CoA [RHEA:43672]
  1'-[1,2-di-(9Z,12Z-octadecadienoyl)-sn-glycero-3-phospho]-3'-[1-(9Z,12Z-octadecadienoyl)-sn-glycero-3-phospho]-glycerol + hexadecanoyl-CoA = 1'-[1,2-di-(9Z,12Z-octadecadienoyl)-sn-glycero-3-phospho]-3'-[1-(9Z,12Z-octadecadienoyl)-2-hexadecanoyl-sn-glycero-3-phospho]-glycerol + CoA [RHEA:43680]
Member. Genes: HPLM_LOCUS416 (A0A0N4VSZ8), HPLM_LOCUS10104 (A0A0N4WGY4), HPLM_LOCUS12904 (A0A158QPL9)
  4,8-dimethylnonanoyl-CoA + (R)-carnitine = O-4,8-dimethylnonanoyl-(R)-carnitine + CoA [RHEA:44860]
Member. Genes: HPLM_LOCUS5952 (A0A0N4W773)
  (3E,5Z)-octadienoyl-CoA = (2E,4E)-octadienoyl-CoA [RHEA:45244]
  (3E,5Z,8Z,11Z,14Z)-eicosapentaenoyl-CoA = (2E,4E,8Z,11Z,14Z)-eicosapentaenoyl-CoA [RHEA:45224]
Other members. Genes: HPLM_LOCUS18970 (A0A0N4X3N6)

Pathway: fatty acid beta-oxidation (lipid metabolism) in Haemonchus placei.
